Organism: Alkalihalophilus marmarensis DSM 21297. Proteins placed by automatic annotation (unreviewed entries).

Sub-pathway: CTP from cytidine
Step 1 of 3: uridine/cytidine kinase (EC 2.7.1.48). Genes: udk (A33I_03590, U6STL7)
  uridine + ATP = UMP + ADP + H(+) [RHEA:16825]
  cytidine + ATP = CMP + ADP + H(+) [RHEA:24674]

Pathway: CTP biosynthesis via salvage pathway (pyrimidine metabolism) in Alkalihalophilus marmarensis DSM 21297.
